Organism: Aequorivita sublithincola DSM 14238, genome GCF_000265385.1 (Bacteroidota); 12 of 14 orthologous groups of one pathway present.

- GlnS, Glutamyl-tRNA synthetase (COG0008; EC 6.1.1.17): AEQSU_RS06070 (WP_014781979.1, 511 aa), AEQSU_RS06095 (WP_014781984.1, 559 aa)
  tRNA(Glu) + L-glutamate + ATP = L-glutamyl-tRNA(Glu) + AMP + diphosphate
- HemA, Glutamyl-tRNA reductase (COG0373; EC 1.2.1.70): AEQSU_RS06470 (WP_014782059.1, 420 aa)
  (S)-4-amino-5-oxopentanoate + tRNA(Glu) + NADP(+) = L-glutamyl-tRNA(Glu) + NADPH + H(+)
- HemL, Glutamate-1-semialdehyde aminotransferase (COG0001; EC 5.4.3.8): AEQSU_RS08350 (WP_014782423.1, 429 aa)
  (S)-4-amino-5-oxopentanoate = 5-aminolevulinate
- HemB, Delta-aminolevulinic acid dehydratase (porphobilinogen synthase) (COG0113; EC 4.2.1.24): AEQSU_RS06520 (WP_014782069.1, 329 aa)
  2 5-aminolevulinate = porphobilinogen + 2 H2O + H(+)
- HemC, Porphobilinogen deaminase (COG0181; EC 2.5.1.61): AEQSU_RS06475 (WP_014782060.1, 303 aa)
  4 porphobilinogen + H2O = hydroxymethylbilane + 4 NH4(+)
- HemD, Uroporphyrinogen-III synthase (COG1587; EC 4.2.1.75): AEQSU_RS06490 (WP_014782063.1, 222 aa), AEQSU_RS07735 (WP_014782305.1, 249 aa)
  hydroxymethylbilane = uroporphyrinogen III + H2O
- HemE, Uroporphyrinogen-III decarboxylase (COG0407; EC 4.1.1.37): AEQSU_RS06495 (WP_014782064.1, 342 aa)
  uroporphyrinogen III + 4 H(+) = coproporphyrinogen III + 4 CO2
- HemF, Coproporphyrinogen III oxidase, oxygen-dependent (COG0408; EC 1.3.3.3): AEQSU_RS06510 (WP_014782067.1, 304 aa)
  coproporphyrinogen III + O2 + 2 H(+) = protoporphyrinogen IX + 2 CO2 + 2 H2O
- HemN, Coproporphyrinogen III oxidase, SAM-dependent (COG0635; EC 1.3.98.3): AEQSU_RS00530 (WP_014780894.1, 454 aa), AEQSU_RS08005 (WP_014782358.1, 402 aa)
  coproporphyrinogen III + 2 S-adenosyl-L-methionine = protoporphyrinogen IX + 2 5'-deoxyadenosine + 2 L-methionine + 2 CO2
- FldA, Protoporphyrinogen IX dehydrogenase (menaquionone) (COG0716; EC 1.3.5.3): AEQSU_RS04595 (WP_014781694.1, 305 aa)
  protoporphyrinogen IX + 3 a quinone = protoporphyrin IX + 3 a quinol
- HemJ, Protoporphyrinogen oxidase HemJ (COG1981; EC 1.3.99.-): AEQSU_RS06430 (WP_014782051.1, 184 aa)
- HemH, Protoheme ferro-lyase (ferrochelatase) (COG0276; EC 4.99.1.1): AEQSU_RS06445 (WP_014782054.1, 346 aa)
Not found in this genome: HemY (COG1232), CysG2 (COG1648)

Pathway or system: Heme biosynthesis.
